# RNA biosynthesis > RNA polymerase III-dependent transcription > TFIIIc transcription factor complex > component TFC4/Tau131

Organism: Oryza sativa ssp. japonica
Source: MapMan bin assignment (PLAZA 5.0)

Genes assigned to this bin (1):
- LOC4350254 (uncharacterized LOC4350254)

Identifier: 15.4.4.4
Parent bin: RNA biosynthesis > RNA polymerase III-dependent transcription > TFIIIc transcription factor complex
